Homologous recombination - Microbacter sp. GSS18
KEGG pathway mica03440
Organism: Microbacter sp. GSS18 (Prokaryotes > Bacteria > Bacteroidota > Microbacter)
Projected from a reference pathway through KEGG orthologs, so not all of it need apply to this organism.
Class: Genetic Information Processing > Replication and repair

Homologous recombination (HR) is essential for the accurate repair of DNA double-strand breaks (DSBs), potentially lethal lesions. HR takes place in the late S-G2 phase of the cell cycle and involves the generation of a single-stranded region of DNA, followed by strand invasion, formation of a Holliday junction, DNA synthesis using the intact strand as a template, branch migration and resolution. It is investigated that RecA/Rad51 family proteins play a central role. The breast cancer susceptibility protein Brca2 and the RecQ helicase BLM (Bloom syndrome mutated) are tumor suppressors that maintain genome integrity, at least in part, through HR.

## Genes
- P0L94_04135: single-stranded DNA-binding protein [K03111]
- P0L94_14020: single-stranded DNA-binding protein [K03111]
- P0L94_15840: single-stranded DNA-binding protein [K03111]
- recF (P0L94_14190): DNA replication/repair protein RecF [K03629]
- recO (P0L94_04620): DNA repair protein RecO [K03584]
- recR (P0L94_01245): recombination mediator RecR [K06187]
- recA (P0L94_07010): recombinase RecA [K03553]
- polA (P0L94_05355): DNA polymerase I [K02335; EC 2.7.7.7]
- ruvA (P0L94_05070): Holliday junction branch migration protein RuvA [K03550]
- ruvB (P0L94_05075): Holliday junction branch migration DNA helicase RuvB [K03551; EC 5.6.2.4]
- ruvC (P0L94_05065): crossover junction endodeoxyribonuclease RuvC [K01159; EC 3.1.21.10]
- P0L94_03770: ATP-dependent DNA helicase RecG [K03655; EC 5.6.2.4]
- dnaE (P0L94_06125): DNA polymerase III subunit alpha [K02337; EC 2.7.7.7]
- dnaN (P0L94_14185): DNA polymerase III subunit beta [K02338; EC 2.7.7.7]
- P0L94_01240: DNA polymerase III subunit gamma and tau [K02343; EC 2.7.7.7]
- P0L94_04495: hypothetical protein [K02340; EC 2.7.7.7]
- P0L94_01365: DNA polymerase III subunit delta' [K02341; EC 2.7.7.7]
- P0L94_02660: exonuclease domain-containing protein [K02342; EC 2.7.7.7]
- P0L94_05665: exonuclease domain-containing protein [K02342; EC 2.7.7.7]
- P0L94_05245: hypothetical protein [K04066; EC 5.6.2.4]
